Pathway: Thiamine metabolism - Candidatus Electrothrix communis
KEGG pathway ecom00730
Organism: Candidatus Electrothrix communis (Prokaryotes > Bacteria > Thermodesulfobacteriota > Electrothrix)
The steps and any description are KEGG's general ones. This genome's genes are matched to them by orthology.
Class: Metabolism > Metabolism of cofactors and vitamins

## Thiamine biosynthesis, prokaryotes, AIR (+ DXP/tyrosine) => TMP/TPP (module M00127, partly present)
1) Sulfur-carrier protein => Adenylyl-[sulfur-carrier protein]. Reaction R07459. No gene is listed for this step.
2) Adenylyl-[sulfur-carrier protein] => Thiocarboxy-[sulfur-carrier protein]. Reaction R07461. No gene is listed for this step.
3) New starting compound: L-Tyrosine => Iminoglycine. L-Tyrosine + S-Adenosyl-L-methionine + Reduced acceptor <=> Iminoglycine + 4-Cresol + 5'-Deoxyadenosine + L-Methionine + Acceptor (R10246, EC 4.1.99.19). Catalysed by 2-iminoacetate synthase: thiH (QTN59_03380).
4) 1-Deoxy-D-xylulose 5-phosphate + Iminoglycine + Thiocarboxy-[sulfur-carrier protein] => 2-[(2R,5Z)-2-Carboxy-4-methylthiazol-5(2H)-ylidene]ethyl phosphate. 1-Deoxy-D-xylulose 5-phosphate + Iminoglycine + Thiocarboxy-[sulfur-carrier protein] <=> 2-[(2R,5Z)-2-Carboxy-4-methylthiazol-5(2H)-ylidene]ethyl phosphate + Sulfur-carrier protein + 2 H2O (R10247, EC 2.8.1.10). Catalysed by thiazole synthase: QTN59_03385.
5) 2-[(2R,5Z)-2-Carboxy-4-methylthiazol-5(2H)-ylidene]ethyl phosphate => 2-(2-Carboxy-4-methylthiazol-5-yl)ethyl phosphate. Reaction R09977. No gene is listed for this step.
6) New starting compound: Aminoimidazole ribotide => 4-Amino-2-methyl-5-(phosphooxymethyl)pyrimidine. Aminoimidazole ribotide + S-Adenosyl-L-methionine <=> 4-Amino-2-methyl-5-(phosphooxymethyl)pyrimidine + 5'-Deoxyadenosine + L-Methionine + Formate + CO (R03472, EC 4.1.99.17). Catalysed by phosphomethylpyrimidine synthase: thiC (QTN59_03350).
7) 4-Amino-2-methyl-5-(phosphooxymethyl)pyrimidine => 4-Amino-5-hydroxymethyl-2-methylpyrimidine diphosphate. Reaction R04509. No gene is listed for this step.
8) 4-Amino-5-hydroxymethyl-2-methylpyrimidine diphosphate + 2-(2-Carboxy-4-methylthiazol-5-yl)ethyl phosphate => Thiamin monophosphate. 4-Amino-5-hydroxymethyl-2-methylpyrimidine diphosphate + 2-(2-Carboxy-4-methylthiazol-5-yl)ethyl phosphate <=> Thiamin monophosphate + Diphosphate + CO2 (R10712, EC 2.5.1.3). Catalysed by thiamine-phosphate pyrophosphorylase: thiE (QTN59_03355).
9) Thiamin monophosphate => Thiamin diphosphate. ATP + Thiamin monophosphate <=> ADP + Thiamin diphosphate (R00617, EC 2.7.4.16). Catalysed by thiamine-monophosphate kinase: thiL (QTN59_00905).

## Further reactions
- Thiamin monophosphate => Thiamine. Thiamin monophosphate + H2O <=> Thiamine + Orthophosphate (R02135, EC 3.1.3.1, 3.1.3.100). Catalysed by alkaline phosphatase: QTN59_05005; ribosome biogenesis GTPase / thiamine phosphate phosphatase: rsgA (QTN59_12250), rsgA (QTN59_15245).
- 4-Amino-5-hydroxymethyl-2-methylpyrimidine diphosphate + 4-Methyl-5-(2-phosphooxyethyl)thiazole => Thiamin monophosphate. 4-Amino-5-hydroxymethyl-2-methylpyrimidine diphosphate + 4-Methyl-5-(2-phosphooxyethyl)thiazole <=> Diphosphate + Thiamin monophosphate (R03223, EC 2.5.1.3). Catalysed by thiamine-phosphate pyrophosphorylase: thiE.
- Thiamin diphosphate => Thiamin monophosphate. Thiamin diphosphate + H2O <=> Thiamin monophosphate + Orthophosphate (R00615, EC 3.6.1.-). Catalysed by ribosome biogenesis GTPase / thiamine phosphate phosphatase: rsgA.
- Thiamin diphosphate => Thiamin triphosphate. Thiamin diphosphate + ADP <=> Thiamin triphosphate + AMP (R11319, EC 2.7.4.3). Catalysed by adenylate kinase: QTN59_09235, QTN59_19650.
- D-Glyceraldehyde 3-phosphate + Pyruvate => 1-Deoxy-D-xylulose 5-phosphate. Pyruvate + D-Glyceraldehyde 3-phosphate <=> 1-Deoxy-D-xylulose 5-phosphate + CO2 (R05636, EC 2.2.1.7). Catalysed by 1-deoxy-D-xylulose-5-phosphate synthase: dxs (QTN59_13015).
- [Enzyme]-cysteine + L-Cysteine => [Enzyme]-S-sulfanylcysteine. [Enzyme]-cysteine + L-Cysteine <=> [Enzyme]-S-sulfanylcysteine + L-Alanine (R07460, EC 2.8.1.7). Catalysed by cysteine desulfurase: nifS (QTN59_08260).
